Organism: Deinococcus arcticus. Proteins placed by automatic annotation (unreviewed entries).

Sub-pathway: glutaryl-CoA from L-lysine
Step 6 of 6: dihydrolipoyllysine-residue succinyltransferase (EC 2.3.1.61). Genes: C8263_11370 (A0A2T3W7D9)
  N(6)-[(R)-dihydrolipoyl]-L-lysyl-[protein] + succinyl-CoA = N(6)-[(R)-S(8)-succinyldihydrolipoyl]-L-lysyl-[protein] + CoA [RHEA:15213]

Pathway: L-lysine degradation via saccharopine pathway (amino-acid degradation) in Deinococcus arcticus.
